Organism: Spartinivicinus ruber S2-4-1H, genome GCF_011009015.1 (Gammaproteobacteria); 7 of 8 orthologous groups of one pathway present.

- UbiE, Ubiquinone/menaquinone biosynthesis C-methylase UbiE/MenG (COG2226): G4Y78_RS01375 (WP_163830943.1, 348 aa), G4Y78_RS02420 (WP_163831313.1, 342 aa), G4Y78_RS09565 (WP_163832804.1, 257 aa), G4Y78_RS11445 (WP_163833149.1, 216 aa), G4Y78_RS12990 (WP_163833423.1, 717 aa), G4Y78_RS17785 (WP_163834303.1, 265 aa), G4Y78_RS18575 (WP_163834450.1, 258 aa), G4Y78_RS20935 (WP_163834849.1, 276 aa), G4Y78_RS25930 (WP_163835870.1, 306 aa), G4Y78_RS26475 (WP_163835963.1, 254 aa), G4Y78_RS27655 (WP_163836165.1, 196 aa)
- CypX, Cytochrome P450 (COG2124; EC 1.14.14.46): G4Y78_RS15045 (WP_163833800.1, 404 aa), G4Y78_RS15935 (WP_163833964.1, 418 aa), G4Y78_RS17205 (WP_163834194.1, 462 aa)
- BioF, 7-keto-8-aminopelargonate synthetase (COG0156; EC 2.3.1.47): G4Y78_RS11420 (WP_163833145.1, 602 aa), G4Y78_RS25595 (WP_163835758.1, 397 aa), G4Y78_RS25940 (WP_163835872.1, 396 aa)
- BioA, Adenosylmethionine-8-amino-7-oxononanoate aminotransferase (COG0161; EC 2.6.1.62): G4Y78_RS08590 (WP_163832629.1, 429 aa), G4Y78_RS23015 (WP_163835230.1, 435 aa), G4Y78_RS23420 (WP_163835307.1, 437 aa)
- BioD, Dethiobiotin synthetase (COG0132; EC 6.3.3.3): G4Y78_RS25925 (WP_163835869.1, 225 aa)
- BioB, Biotin synthase (COG0502; EC 2.8.1.6): G4Y78_RS25945 (WP_163835873.1, 355 aa)
- BirA2, Biotin-protein ligase (COG0340; EC 6.3.4.15): G4Y78_RS25580 (WP_163835753.1, 320 aa)
Not found in this genome: BioW (COG1424)

Pathway or system: Biotin biosynthesis.
